1,6-anhydro-N-acetylmuramate degradation in Glaesserella australis

Class: Amino-sugar metabolism. Proteins placed by automatic annotation (unreviewed entries).

Member: anhydro-N-acetylmuramic acid kinase (EC 2.7.1.170). Genes: anmK (C5N92_04335, A0A328BXZ9)
  1,6-anhydro-N-acetyl-beta-muramate + ATP + H2O = N-acetyl-D-muramate 6-phosphate + ADP + H(+) [RHEA:24952]
Member: N-acetylmuramic acid 6-phosphate etherase (EC 4.2.1.126). Genes: murQ (C5N92_04330, A0A328BZQ3)
  N-acetyl-D-muramate 6-phosphate + H2O = N-acetyl-D-glucosamine 6-phosphate + (R)-lactate [RHEA:26410]
